Tetrahydrofolate interconversion in Jannaschia rubra

Class: One-carbon metabolism. Proteins placed by automatic annotation (unreviewed entries).

Member: glycine hydroxymethyltransferase (EC 2.1.2.1); D-alanine 2-hydroxymethyltransferase (EC 2.1.2.7). Genes: glyA2 (JAN5088_01618, A0A0M6XNU6), glyA1 (JAN5088_02642, A0A0M6XRT2)
  (6R)-5,10-methylene-5,6,7,8-tetrahydrofolate + glycine + H2O = (6S)-5,6,7,8-tetrahydrofolate + L-serine [RHEA:15481]
  (6R)-5,10-methylene-5,6,7,8-tetrahydrofolate + D-alanine + H2O = 2-methylserine + (6S)-5,6,7,8-tetrahydrofolate [RHEA:10064]
Member: methylenetetrahydrofolate reductase (NADH) (EC 1.5.1.54); methylenetetrahydrofolate reductase [NAD(P)H] (EC 1.5.1.20). Genes: metF (JAN5088_02454, A0A0M6XRG7)
  (6S)-5-methyl-5,6,7,8-tetrahydrofolate + NAD(+) = (6R)-5,10-methylene-5,6,7,8-tetrahydrofolate + NADH + H(+) [RHEA:19821]
Member: formate--tetrahydrofolate ligase (EC 6.3.4.3). Genes: fhs (JAN5088_02590, A0A0M6XV35)
  (6S)-5,6,7,8-tetrahydrofolate + formate + ATP = (6R)-10-formyltetrahydrofolate + ADP + phosphate [RHEA:20221]
Member: methylenetetrahydrofolate dehydrogenase (NADP(+)) (EC 1.5.1.5); methenyltetrahydrofolate cyclohydrolase (EC 3.5.4.9). Genes: folD (JAN5088_02589, A0A0M6XU43)
  (6R)-5,10-methylene-5,6,7,8-tetrahydrofolate + NADP(+) = (6R)-5,10-methenyltetrahydrofolate + NADPH [RHEA:22812]
  (6R)-5,10-methenyltetrahydrofolate + H2O = (6R)-10-formyltetrahydrofolate + H(+) [RHEA:23700]
